D-ribose degradation in Vibrio maritimus

Class: Carbohydrate metabolism. Proteins placed by automatic annotation (unreviewed entries).

Sub-pathway: D-ribose 5-phosphate from beta-D-ribopyranose
Step 2 of 2: ribokinase (EC 2.7.1.15). Genes: rbsK (JCM19235_5891, A0A090SCS6), rbsK (JCM19240_2246, A0A090T0M1)
  D-ribose + ATP = D-ribose 5-phosphate + ADP + H(+) [RHEA:13697]
